MapMan bin: RNA biosynthesis > transcriptional regulation > transcriptional co-regulator (Pirin)
Species: Miscanthus sinensis
Database: MapMan bin assignment (PLAZA 5.0)
Identifier: 15.5.54
Parent bin: RNA biosynthesis > transcriptional regulation

Genes assigned to this bin (6):
Misin07G326500 Misin03G189000 Misin13G093900 Misin01G008700 Misin04G226700 Misin16G017600
